Clusters of the STRING functional association network
Organism: Thermococcus litoralis DSM 5473

Anaerobic sulphatase maturase, radical SAM, and S-layer protein, C-terminal: OCC_RS12495, OCC_RS00615, OCC_RS00625, OCC_RS00620, OCC_RS00605
Mixed, incl. S-adenosyl-L-methionine-dependent methyltransferase superfamily, and tRNA wobble uridine modification: OCC_RS00210, OCC_RS00205, OCC_RS07775, OCC_RS07780, OCC_RS07785, OCC_RS07790, OCC_RS07795, OCC_RS07800, OCC_RS11015, OCC_RS11020, OCC_RS11035, OCC_RS06450, OCC_RS06445, OCC_RS06440, OCC_RS06435, OCC_RS06430, OCC_RS06425, OCC_RS06420, OCC_RS02220, rlmD, lrpA, OCC_RS06790, OCC_RS06795, OCC_13990
Mixed, incl. S-adenosyl-L-methionine-dependent methyltransferase superfamily, and Protein of unknown function DUF257: OCC_RS00210, OCC_RS00205, OCC_RS07775, OCC_RS07780, OCC_RS07785, OCC_RS07790, OCC_RS07795, OCC_RS07800, OCC_RS11015, OCC_RS11020, OCC_RS11035, OCC_RS02220, rlmD, lrpA, OCC_RS06790, OCC_RS06795
Mixed, incl. PP-loop family, and Methyltransferase domain: OCC_RS00210, OCC_RS00205, OCC_RS11015, OCC_RS11020, OCC_RS11035, OCC_RS02220, rlmD, lrpA, OCC_RS06790, OCC_RS06795
Mixed, incl. PP-loop family, and Methyltransferase domain: OCC_RS00210, OCC_RS00205, OCC_RS11015, OCC_RS11020, OCC_RS11035
Mixed, incl. Methyltransferase small domain, and N2,N2-dimethylguanosine tRNA methyltransferase: OCC_RS02220, rlmD, lrpA, OCC_RS06790, OCC_RS06795
Mixed, incl. YjbQ-like superfamily, and Putative RNA methylase family UPF0020: OCC_RS07775, OCC_RS07780, OCC_RS07785, OCC_RS07790, OCC_RS07795, OCC_RS07800
Mixed, incl. ELP3/YhcC, and Protein of unknown function DUF112, transmembrane: OCC_RS06450, OCC_RS06445, OCC_RS06440, OCC_RS06435, OCC_13990
Mixed, incl. TRAP C4-dicarboxylate transport system permease DctM subunit, and D-amino acid metabolic process: OCC_RS00120, OCC_RS00110, OCC_RS10085, OCC_RS10095, OCC_RS10100, ftsZ, dtdA, OCC_RS02640, OCC_RS02645, OCC_RS02650, OCC_02437, OCC_RS08660, OCC_RS07400, OCC_RS08465, OCC_RS08470, OCC_RS08475, OCC_RS08480, OCC_RS08485, OCC_RS08490, OCC_RS07390, OCC_14220, OCC_RS12720, OCC_RS12725
Mixed, incl. TRAP C4-dicarboxylate transport system permease DctM subunit, and Anion transmembrane transporter activity: OCC_RS00120, OCC_RS00110, OCC_RS10085, OCC_RS10095, OCC_RS10100, ftsZ, dtdA, OCC_RS02640, OCC_RS02645, OCC_RS02650, OCC_02437, OCC_RS08660, OCC_RS07400, OCC_RS07390, OCC_RS12720, OCC_RS12725
Mixed, incl. TRAP C4-dicarboxylate transport system permease DctM subunit, and Cell division protein FtsZ: OCC_RS10085, OCC_RS10095, OCC_RS10100, ftsZ, dtdA, OCC_RS02640, OCC_RS02645, OCC_RS02650, OCC_RS12720, OCC_RS12725
Mixed, incl. Cell division protein FtsZ, and D-amino acid metabolic process: ftsZ, dtdA, OCC_RS02640, OCC_RS02645, OCC_RS02650
TRAP transporter large membrane protein DctM, and Transmembrane: OCC_RS10085, OCC_RS10095, OCC_RS10100, OCC_RS12720, OCC_RS12725
Mixed, incl. SHOCT domain, and Calcium ion transport: OCC_RS00120, OCC_RS00110, OCC_02437, OCC_RS08660, OCC_RS07400, OCC_RS07390
Basal transcription factors, and Helicase/UvrB, N-terminal: tfb, OCC_RS01325, tfb-2, rpoH, tfe, tbp
Mixed, incl. Peptidase C26, and D-amino acid metabolic process: OCC_RS08465, OCC_RS08470, OCC_RS08475, OCC_RS08480, OCC_RS08485, OCC_RS08490, OCC_14220
Mostly uncharacterized, incl. CoA-ligase activity, and Lrp/AsnC ligand binding domain: OCC_RS00150, OCC_RS00145, OCC_RS00140, OCC_RS00350, OCC_RS00345, OCC_RS00335, OCC_RS05900, OCC_RS05905, OCC_RS10795, OCC_RS10800, OCC_RS10810, OCC_RS09155, OCC_RS09150, OCC_03743, OCC_RS09100, OCC_RS09095, OCC_RS09085, OCC_RS02460, OCC_RS02465, OCC_RS02470, OCC_RS09480, OCC_RS09475, OCC_RS09470, OCC_RS11615, OCC_RS11605, OCC_RS12735, OCC_13355, OCC_RS12740, OCC_RS13170, OCC_RS12930, OCC_RS11610
Mixed, incl. CoA-ligase activity, and Lrp/AsnC ligand binding domain: OCC_RS00150, OCC_RS00145, OCC_RS00140, OCC_RS00350, OCC_RS00345, OCC_RS00335, OCC_RS05900, OCC_RS05905, OCC_RS10795, OCC_RS10800, OCC_RS10810, OCC_RS09155, OCC_RS09150, OCC_03743, OCC_RS09100, OCC_RS09095, OCC_RS09085, OCC_RS11615, OCC_RS11605, OCC_RS12735, OCC_13355, OCC_RS12740, OCC_RS12930, OCC_RS11610
Mostly uncharacterized, incl. Putative zinc- or iron-chelating domain, and MarR-type HTH domain: OCC_RS00150, OCC_RS00145, OCC_RS00140, OCC_RS05900, OCC_RS05905, OCC_RS10795, OCC_RS10800, OCC_RS10810, OCC_RS09155, OCC_RS09150, OCC_03743, OCC_RS09100, OCC_RS09095, OCC_RS09085
Mixed, incl. THUMP domain, and Transcription regulator activity: OCC_RS00150, OCC_RS00145, OCC_RS00140, OCC_RS05900, OCC_RS05905
Mixed, incl. Putative zinc- or iron-chelating domain, and Lrp/AsnC ligand binding domain: OCC_RS09155, OCC_RS09150, OCC_03743, OCC_RS09100, OCC_RS09095, OCC_RS09085
Mixed, incl. CoA-ligase activity, and Acetamidase/Formamidase: OCC_RS00350, OCC_RS00345, OCC_RS00335, OCC_RS11615, OCC_RS11605, OCC_RS12735, OCC_13355, OCC_RS12740, OCC_RS12930, OCC_RS11610
Phenylalanine metabolism, and Protein phosphorylation: OCC_RS00345, OCC_RS11615, OCC_RS11605, OCC_RS12930, OCC_RS11610
CoA-ligase activity, and Deoxyribonucleotide catabolic process: OCC_RS00350, OCC_RS00335, OCC_RS12735, OCC_13355, OCC_RS12740
Mixed, incl. Response to water, and Polysaccharide biosynthesis protein: OCC_RS02460, OCC_RS02465, OCC_RS02470, OCC_RS09480, OCC_RS09475, OCC_RS09470, OCC_RS13170
Mixed, incl. Peptidase S9, prolyl oligopeptidase, catalytic domain, and Peptidase M24: OCC_RS10840, OCC_RS02430, OCC_RS13135, OCC_RS12200, OCC_RS02445, OCC_RS11625, OCC_RS11620, pepQ, OCC_RS04010, OCC_RS08425, OCC_RS08430, OCC_RS08435, OCC_RS08440, OCC_RS00645, OCC_RS00640, OCC_13580, OCC_14215
Mixed, incl. Peptidase S9, prolyl oligopeptidase, catalytic domain, and Peptidase M24: OCC_RS10840, OCC_RS02430, OCC_RS13135, OCC_RS12200, OCC_RS02445, OCC_RS11625, OCC_RS11620, pepQ, OCC_RS04010, OCC_RS00645, OCC_RS00640, OCC_13580
Mixed, incl. Peptidase S9, prolyl oligopeptidase, catalytic domain, and Peptidase M24B, X-Pro dipeptidase/aminopeptidase P, conserved site: OCC_RS11625, OCC_RS11620, pepQ, OCC_RS04010, OCC_RS00645, OCC_RS00640
Peptidase M24, and Transposition: OCC_RS02430, OCC_RS13135, OCC_RS12200, OCC_RS02445, OCC_13580
Mixed, incl. Coenzyme PQQ synthesis protein E-like, and Papain-like cysteine peptidase superfamily: OCC_RS08425, OCC_RS08430, OCC_RS08435, OCC_RS08440, OCC_14215
Mixed, incl. ABC-type transporter activity, and Glycoside transport: OCC_RS10470, OCC_RS10475, OCC_RS10480, OCC_RS07350, OCC_RS07355, OCC_RS11200, OCC_RS09380, OCC_RS09370, OCC_RS09365, OCC_RS09355, OCC_RS06575, OCC_RS06570, OCC_RS06565, OCC_RS06560, OCC_RS06555, OCC_RS06550, OCC_RS06545, OCC_RS06540, OCC_RS06535, OCC_RS03985, OCC_RS03990, mrtA, OCC_RS08345, OCC_RS12620, OCC_RS08350, OCC_RS08355, OCC_RS08360, OCC_RS08365, OCC_RS00680, OCC_RS00675, OCC_RS00670, OCC_RS00660, OCC_RS00655, OCC_RS00650, OCC_RS06925, OCC_RS06930, OCC_RS07140, OCC_RS07160, OCC_RS07170, OCC_RS12500, OCC_14120, OCC_14285, OCC_RS09375
Mixed, incl. ABC-type transporter activity, and PEGA domain: OCC_RS07350, OCC_RS07355, OCC_RS11200, OCC_RS06575, OCC_RS06570, OCC_RS06565, OCC_RS06560, OCC_RS06555, OCC_RS06550, OCC_RS06545, OCC_RS06540, OCC_RS06535, OCC_RS08345, OCC_RS12620, OCC_RS08350, OCC_RS08355, OCC_RS08360, OCC_RS08365, OCC_RS06925, OCC_RS06930, OCC_14120
Mixed, incl. ABC-2 family transporter protein, and PEGA domain: OCC_RS11200, OCC_RS06540, OCC_RS08345, OCC_RS12620, OCC_RS08350, OCC_RS08355, OCC_RS08360, OCC_RS08365, OCC_RS06925, OCC_RS06930
ABC-2 family transporter protein, and PEGA domain: OCC_RS12620, OCC_RS08350, OCC_RS08355, OCC_RS08360, OCC_RS08365
Mixed, incl. Glycoside transport, and ABC-type transporter activity: OCC_RS06570, OCC_RS06565, OCC_RS06560, OCC_RS06555, OCC_RS06550
Mixed, incl. ABC-2 type transporter, and Nitroreductase: OCC_RS09380, OCC_RS09370, OCC_RS09365, OCC_RS09355, OCC_RS03985, OCC_RS03990, mrtA, OCC_RS00680, OCC_RS00675, OCC_RS00670, OCC_RS00660, OCC_RS00655, OCC_RS00650, OCC_RS07140, OCC_RS07160, OCC_RS07170, OCC_RS12500, OCC_14285, OCC_RS09375
Mixed, incl. ABC-2 type transporter, and Glycoside transport: OCC_RS09380, OCC_RS09370, OCC_RS09365, OCC_RS09355, OCC_RS00680, OCC_RS00675, OCC_RS00670, OCC_RS00660, OCC_RS00655, OCC_RS00650, OCC_RS12500, OCC_14285, OCC_RS09375
Mixed, incl. SagB-type dehydrogenase domain, and Zinc ion transport: OCC_RS00680, OCC_RS00675, OCC_RS00670, OCC_RS00660, OCC_RS00655, OCC_RS12500
Mixed, incl. poly(A) binding, and Methyltransferase complex: spt4, rps27ae, OCC_RS04765, nusG, endA, dnaG
Mixed, incl. ABC-2 type transporter, and Daunorubicin resistance ABC transporter ATP-binding subunit DrrA: OCC_RS09380, OCC_RS09370, OCC_RS09365, OCC_RS09355, OCC_14285, OCC_RS09375
